# Carbohydrate metabolism > sucrose metabolism > degradation > invertase activities > vacuolar invertase inhibitor (VIF1)

Organism: Arabidopsis thaliana
Source: MapMan bin assignment (MapMan store resource 532)

Genes assigned to this bin (2):
- AT3G17140 (Plant invertase/pectin methylesterase inhibitor superfamily protein)
- C/VIF1 (cell wall / vacuolar inhibitor of fructosidase 1)

Identifier: 3.1.4.1.5
Parent bin: Carbohydrate metabolism > sucrose metabolism > degradation > invertase activities
